Organism: Oryza sativa Kitaake
Source: MapMan bin assignment (PLAZA 5.0)

Genes assigned to this bin (5):
OsKitaake01g381200, OsKitaake03g233900, OsKitaake03g241700, OsKitaake04g162700, OsKitaake06g126700

MapMan bin: Lipid metabolism > lipid trafficking > fatty acid export protein (FAX)
Identifier: 5.8.3
Parent bin: Lipid metabolism > lipid trafficking
